A KEGG organism pathway
Organism: Streptomyces tuirus (Prokaryotes > Bacteria > Actinomycetota > Streptomyces)
Projected from a reference pathway through KEGG orthologs, so not all of it need apply to this organism.

Reactions
* Lactosylceramide => Glucosylceramide. Lactosylceramide + H2O <=> Glucosylceramide + D-Galactose (R03355, EC 3.2.1.23). Catalysed by beta-galactosidase: GCM10017668_04510, lacZ (GCM10017668_56360), GCM10017668_58190.
* Gangliotriaosylceramide-II3 sulfate => Lactosylceramide sulfate. Gangliotriaosylceramide-II3 sulfate + H2O <=> Lactosylceramide sulfate + N-Acetyl-D-galactosamine (R12963, EC 3.2.1.52). Catalysed by hexosaminidase: GCM10017668_25070, GCM10017668_26350, GCM10017668_44090.
* GM4 => Galactosylceramide. Galactosylceramide + N-Acetylneuraminate <=> GM4 + H2O (R04018, EC 3.2.1.18). Catalysed by sialidase-1: GCM10017668_59060.
* Globoside => alpha-D-Galactosyl-(1->4)-beta-D-galactosyl-(1->4)-beta-D-glucosyl-(1<->1)-ceramide. alpha-D-Galactosyl-(1->4)-beta-D-galactosyl-(1->4)-beta-D-glucosyl-(1<->1)-ceramide + N-Acetyl-D-galactosamine <=> Globoside + H2O (R04184, EC 3.2.1.52). Catalysed by hexosaminidase: GCM10017668_25070, GCM10017668_26350, GCM10017668_44090.
* N-Acetyl-D-galactosaminyl-(N-acetylneuraminyl)-D-galactosyl-D-glucosylceramide => GM3. N-Acetyl-D-galactosaminyl-(N-acetylneuraminyl)-D-galactosyl-D-glucosylceramide + H2O <=> GM3 + N-Acetyl-D-galactosamine (R04586, EC 3.2.1.52). Catalysed by hexosaminidase: GCM10017668_25070, GCM10017668_26350, GCM10017668_44090.
* GM3 => Lactosylceramide. Lactosylceramide + N-Acetylneuraminate <=> GM3 + H2O (R03491, EC 3.2.1.18). Catalysed by sialidase-1: GCM10017668_59060.
* GA2 => Lactosylceramide. GA2 + H2O <=> Lactosylceramide + N-Acetyl-D-galactosamine (R03492, EC 3.2.1.52). Catalysed by hexosaminidase: GCM10017668_25070, GCM10017668_26350, GCM10017668_44090.

This pathway is Sphingolipid metabolism - Streptomyces tuirus.
KEGG pathway stui00600
Class: Metabolism > Lipid metabolism
